EMBL GEMs Proteocatella sphenisci DSM 23131: Citric Acid Cycle
Organism: Proteocatella sphenisci DSM 23131
7 reactions and 6 genes.
The model file names no subsystems; reactions are grouped by the subsystem or pathway that their identifiers have in BiGG, VMH, KEGG or MetaCyc, so a group may be only a fragment of its pathway.

reaction | equation | compartment | EC | gene rule | PMID
ACONT: Aconitase | Citrate <=> Isocitrate | cytosol | 4.2.1.3 | WP_028830094.1 | -
ACONTb: Aconitase (half-reaction B, Isocitrate hydro-lyase) | Cis-Aconitate + H2O <=> Isocitrate | cytosol | 4.2.1.3 | WP_028830094.1 | -
ICDHyr: Isocitrate dehydrogenase (NADP) | Isocitrate + NADP+ <=> 2-Oxoglutarate + CO2 + NADPH | cytosol | 1.1.1.42 | - | -
OOR2: Ferredoxin oxidoreductase | 2-Oxoglutarate + CoA + Ferredoxin (oxidized form 4:2) => CO2 + H+ + Succinyl-CoA + Ferredoxin (reduced form 4:2) | cytosol | - | WP_028829456.1 and WP_028829457.1 | -
ACONTa: Aconitase (half-reaction A, Citrate hydro-lyase) | Citrate <=> Cis-Aconitate + H2O | cytosol | 4.2.1.3 | WP_028830094.1 | -
FUM: Fumarase | Fumarate + H2O <=> L-Malate | cytosol | 4.2.1.2 | WP_028828879.1 and WP_028828880.1 | -
MDH: Malate dehydrogenase | L-Malate + NAD+ <=> H+ + NADH + Oxaloacetate | cytosol | 1.1.1.37 | WP_028830088.1 | -